# Porphyrin metabolism - Chromohalobacter canadensis
KEGG pathway ccag00860
Organism: Chromohalobacter canadensis (Prokaryotes > Bacteria > other Gammaproteobacteria > Chromohalobacter)
Derived from the reference map by orthology, which does not show that the pathway is active here.
Only part of this genome's gene assignments is listed here.
Class: Metabolism > Metabolism of cofactors and vitamins

Heme biosynthesis, plants and bacteria, glutamate => heme (module M00121, complete in this genome):
(1) L-Glutamate => L-Glutamyl-tRNA(Glu). tRNA(Glu) + L-Glutamate + ATP <=> L-Glutamyl-tRNA(Glu) + Diphosphate + AMP (R05578, EC 6.1.1.17). Catalysed by glutamyl-tRNA synthetase: gltX (SR908_13710).
(2) L-Glutamyl-tRNA(Glu) => (S)-4-Amino-5-oxopentanoate. L-Glutamyl-tRNA(Glu) + NADPH + H+ <=> (S)-4-Amino-5-oxopentanoate + tRNA(Glu) + NADP+ (R04109, EC 1.2.1.70). Catalysed by glutamyl-tRNA reductase: hemA (SR908_15020).
(3) (S)-4-Amino-5-oxopentanoate => 5-Aminolevulinate. 5-Aminolevulinate <=> (S)-4-Amino-5-oxopentanoate (R02272, EC 5.4.3.8). Catalysed by glutamate-1-semialdehyde 2,1-aminomutase: hemL (SR908_08450).
(4) 5-Aminolevulinate => Porphobilinogen. 2 5-Aminolevulinate <=> Porphobilinogen + 2 H2O (R00036, EC 4.2.1.24). Catalysed by porphobilinogen synthase: hemB (SR908_08325).
(5) Porphobilinogen => Hydroxymethylbilane. 4 Porphobilinogen + H2O <=> Hydroxymethylbilane + 4 Ammonia (R00084, EC 2.5.1.61). Catalysed by hydroxymethylbilane synthase: hemC (SR908_08910).
(6) Hydroxymethylbilane => Uroporphyrinogen III. Hydroxymethylbilane <=> Uroporphyrinogen III + H2O (R03165, EC 4.2.1.75). Catalysed by uroporphyrinogen-III synthase: SR908_08915.
(7) Uroporphyrinogen III => Coproporphyrinogen III. Uroporphyrinogen III <=> Coproporphyrinogen III + 4 CO2 (R03197, EC 4.1.1.37). Catalysed by uroporphyrinogen decarboxylase: hemE (SR908_07400).
(8) Coproporphyrinogen III => Protoporphyrinogen IX. Coproporphyrinogen III + Oxygen <=> Protoporphyrinogen IX + 2 CO2 + 2 H2O (R03220, EC 1.3.3.3). Catalysed by coproporphyrinogen III oxidase: hemF (SR908_05305). Alternatively: Coproporphyrinogen III + 2 S-Adenosyl-L-methionine <=> Protoporphyrinogen IX + 2 CO2 + 2 L-Methionine + 2 5'-Deoxyadenosine (R06895, EC 1.3.98.3). Catalysed by oxygen-independent coproporphyrinogen III oxidase: hemN (SR908_04390), SR908_04425.
(9) Protoporphyrinogen IX => Protoporphyrin. Protoporphyrinogen IX + 3 Oxygen <=> Protoporphyrin + 3 Hydrogen peroxide (R03222, EC 1.3.3.4). Catalysed by protoporphyrinogen/coproporphyrinogen III oxidase: hemG (SR908_11360).
(10) Protoporphyrin => Heme. Protoporphyrin + Fe2+ <=> Heme + 2 H+ (R00310, EC 4.98.1.1). Catalysed by protoporphyrin/coproporphyrin ferrochelatase: hemH (SR908_11985).

Siroheme biosynthesis, glutamyl-tRNA => siroheme (module M00846, complete in this genome):
(1) L-Glutamyl-tRNA(Glu) => (S)-4-Amino-5-oxopentanoate. Reaction R04109 (hemA), as in step 2 of module M00121.
(2) (S)-4-Amino-5-oxopentanoate => 5-Aminolevulinate. Reaction R02272 (hemL), as in step 3 of module M00121.
(3) 5-Aminolevulinate => Porphobilinogen. Reaction R00036 (hemB), as in step 4 of module M00121.
(4) Porphobilinogen => Hydroxymethylbilane. Reaction R00084 (hemC), as in step 5 of module M00121.
(5) Hydroxymethylbilane => Uroporphyrinogen III. Reaction R03165 (SR908_08915), as in step 6 of module M00121.
(6) Uroporphyrinogen III => Precorrin 2. 2 S-Adenosyl-L-methionine + Uroporphyrinogen III <=> 2 S-Adenosyl-L-homocysteine + Precorrin 2 (R03194, EC 2.1.1.107). Catalysed by uroporphyrin-III C-methyltransferase / precorrin-2 dehydrogenase / sirohydrochlorin ferrochelatase: cobA (SR908_02335); uroporphyrin-III C-methyltransferase: cobA (SR908_13130); uroporphyrin-III C-methyltransferase: SR908_08920.
(7) Precorrin 2 => Sirohydrochlorin. Precorrin 2 + NAD+ <=> Sirohydrochlorin + NADH + H+ (R03947, EC 1.3.1.76). Catalysed by uroporphyrin-III C-methyltransferase / precorrin-2 dehydrogenase / sirohydrochlorin ferrochelatase: cobA.
(8) Sirohydrochlorin => Siroheme. Siroheme + 2 H+ <=> Fe2+ + Sirohydrochlorin (R02864, EC 4.99.1.4). Catalysed by uroporphyrin-III C-methyltransferase / precorrin-2 dehydrogenase / sirohydrochlorin ferrochelatase: cobA.

Heme biosynthesis, bacteria, glutamyl-tRNA => coproporphyrin III => heme (module M00926, partly present):
(1) L-Glutamyl-tRNA(Glu) => (S)-4-Amino-5-oxopentanoate. Reaction R04109 (hemA), as in step 2 of module M00121.
(2) (S)-4-Amino-5-oxopentanoate => 5-Aminolevulinate. Reaction R02272 (hemL), as in step 3 of module M00121.
(3) 5-Aminolevulinate => Porphobilinogen. Reaction R00036 (hemB), as in step 4 of module M00121.
(4) Porphobilinogen => Hydroxymethylbilane. Reaction R00084 (hemC), as in step 5 of module M00121.
(5) Hydroxymethylbilane => Uroporphyrinogen III. Reaction R03165 (SR908_08915), as in step 6 of module M00121.
(6) Uroporphyrinogen III => Coproporphyrinogen III. Reaction R03197 (hemE), as in step 7 of module M00121.
(7) Coproporphyrinogen III => Coproporphyrin III. Coproporphyrinogen III + 3 Oxygen <=> Coproporphyrin III + 3 Hydrogen peroxide (R04178, EC 1.3.3.15). Catalysed by protoporphyrinogen/coproporphyrinogen III oxidase: hemG.
(8) Coproporphyrin III => Fe-coproporphyrin III. Fe-coproporphyrin III + 2 H+ <=> Coproporphyrin III + Fe2+ (R11329, EC 4.99.1.9). Catalysed by protoporphyrin/coproporphyrin ferrochelatase: hemH.
(9) Fe-coproporphyrin III => Heme. Reaction R11522.

Further reactions:
Sirohydrochlorin => Cobalt-sirohydrochlorin. Sirohydrochlorin + Cobalt ion <=> Cobalt-sirohydrochlorin + 2 H+ (R05807, EC 4.99.1.3). Catalysed by sirohydrochlorin cobaltochelatase: SR908_09555.
Cob(II)yrinate a,c diamide => Adenosyl cobyrinate a,c diamide. 2 ATP + 2 Cob(II)yrinate a,c diamide + [Reduced NADPH---hemoprotein reductase] <=> 2 Triphosphate + 2 Adenosyl cobyrinate a,c diamide + [Oxidized NADPH---hemoprotein reductase] (R12184, EC 2.5.1.17). Catalysed by cob(I)alamin adenosyltransferase: cobO (SR908_14815).
Cob(I)yrinate a,c diamide => Adenosyl cobyrinate a,c diamide. Cob(I)yrinate a,c diamide + ATP <=> Adenosyl cobyrinate a,c diamide + Triphosphate (R05220, EC 2.5.1.17). Catalysed by cob(I)alamin adenosyltransferase: cobO.
Uroporphyrinogen I => Coproporphyrinogen I. Uroporphyrinogen I <=> Coproporphyrinogen I + 4 CO2 (R04972, EC 4.1.1.37). Catalysed by uroporphyrinogen decarboxylase: hemE.
Fe2+ => Fe3+. Oxygen + 4 Fe2+ + 4 H+ <=> 4 Fe3+ + 2 H2O (R00078, EC 1.16.3.1). Catalysed by bacterioferritin: bfr (SR908_05480).
Heme => Heme O. Heme + H2O + trans,trans-Farnesyl diphosphate <=> Heme O + Diphosphate (R07411, EC 2.5.1.141). Catalysed by heme o synthase: cyoE (SR908_12280).
Cob(I)alamin => Cobamide coenzyme. ATP + Cob(I)alamin <=> Triphosphate + Cobamide coenzyme (R01492, EC 2.5.1.17). Catalysed by cob(I)alamin adenosyltransferase: cobO.
Cobinamide => Adenosyl cobinamide. ATP + Cobinamide <=> Triphosphate + Adenosyl cobinamide (R07268, EC 2.5.1.17). Catalysed by cob(I)alamin adenosyltransferase: cobO.

Modules complete in this genome:
Heme biosynthesis, plants and bacteria, glutamate => heme (M00121)
Siroheme biosynthesis, glutamyl-tRNA => siroheme (M00846)
